CTP biosynthesis via de novo pathway in Parendozoicomonas haliclonae

Class: Pyrimidine metabolism. Proteins placed by automatic annotation (unreviewed entries).

Sub-pathway: UDP from UMP (UMPK route)
Step 1 of 1: UMP kinase (EC 2.7.4.22). Genes: pyrH (EHSB41UT_01452, A0A1X7AHD8)
  UMP + ATP = UDP + ADP [RHEA:24400]

Sub-pathway: CTP from UDP
Step 2 of 2: CTP synthase (glutamine hydrolyzing) (EC 6.3.4.2). Genes: pyrG (EHSB41UT_01398, A0A1X7AHU9)
  UTP + L-glutamine + ATP + H2O = CTP + L-glutamate + ADP + phosphate + 2 H(+) [RHEA:26426]
  UTP + NH4(+) + ATP = CTP + ADP + phosphate + 2 H(+) [RHEA:16597]
  L-glutamine + H2O = L-glutamate + NH4(+) [RHEA:15889]
